Lipid metabolism > lipid degradation > sphingolipid degradation > sphingosine-1-phosphate lyase
Petunia axillaris, MapMan bin assignment (PLAZA 5.0)

Identifier: 5.7.5.4
Parent bin: Lipid metabolism > lipid degradation > sphingolipid degradation

Genes assigned to this bin (1):
- Peaxi162Scf00128g01533
